# Synaptic vesicle cycle - Cercocebus atys (sooty mangabey)
KEGG pathway caty04721
Organism: Cercocebus atys (sooty mangabey) (Eukaryotes > Animals > Mammals > Primates)
Genes are placed on KEGG's reference pathway by orthology. The organism may not use every step.
Class: Organismal Systems > Nervous system

Interactions and regulation (reference wiring, genes placed by orthology):
* Key: -> activation, -| inhibition, => induced expression, =| repressed expression, --- binding, -+- dissociation, ..> indirect effect, -/- lost interaction, ... state change.
* CLTA group (CLTA, CLTB, CLTC, CLTCL1) --- AP2A2 group (AP2A2, AP2A1, AP2B1, AP2M1, AP2S1)
* RAB3A --- RIMS1/105589191 [RIMS1]
* STXBP1 --- STX1A group (STX1A, STX3, STX2, STX1B)
* STX1A group --- SNAP25
* VAMP2 --- STX1A group
* Calcium cation --- SYT1
* STX1A group --- VAMP2

Genes:
* DNM1 (105576234): dynamin-1 isoform X1 [K01528; EC 3.6.5.5]
* DNM3 (105597552): dynamin-3 isoform X1 [K01528; EC 3.6.5.5]
* ATP6V1H (105592136): V-type H+-transporting ATPase subunit H [K02144]
* ATP6V1A (105596281): V-type proton ATPase catalytic subunit A isoform X1 [K02145; EC 7.1.2.2]
* ATP6V0D2 (105572891): V-type H+-transporting ATPase subunit d [K02146]
* ATP6V0D1 (105586789): V-type H+-transporting ATPase subunit d [K02146]
* ATP6V1B1 (105576550): V-type H+-transporting ATPase subunit B [K02147]
* ATP6V1B2 (105579255): V-type H+-transporting ATPase subunit B [K02147]
* ATP6V1C2 (105578631): V-type H+-transporting ATPase subunit C [K02148]
* ATP6V1C1 (105586562): V-type H+-transporting ATPase subunit C [K02148]
* ATP6V1D (105582857): V-type H+-transporting ATPase subunit D [K02149]
* ATP6V1E2 (105590594): V-type H+-transporting ATPase subunit E [K02150]
* ATP6V1E1 (105591260): V-type H+-transporting ATPase subunit E [K02150]
* ATP6V1F (105598552): V-type H+-transporting ATPase subunit F [K02151]
* ATP6V1G2 (105573460): V-type H+-transporting ATPase subunit G [K02152]
* ATP6V1G3 (105575050): V-type H+-transporting ATPase subunit G [K02152]
* ATP6V1G1 (105600628): V-type H+-transporting ATPase subunit G [K02152]
* ATP6V0E1 (105581664): V-type H+-transporting ATPase subunit e [K02153]
* ATP6V0E2 (105584713): V-type H+-transporting ATPase subunit e [K02153]
* TCIRG1 (105577331): V-type H+-transporting ATPase subunit a [K02154]
* ATP6V0A1 (105579725): V-type H+-transporting ATPase subunit a [K02154]
* ATP6V0A4 (105589648): V-type H+-transporting ATPase subunit a [K02154]
* ATP6V0A2 (105591013): V-type H+-transporting ATPase subunit a [K02154]
* ATP6V0C (105573312): V-type H+-transporting ATPase 16kDa proteolipid subunit [K02155]
* 105584484: V-type H+-transporting ATPase 16kDa proteolipid subunit [K02155]
* 105591640: V-type H+-transporting ATPase 16kDa proteolipid subunit [K02155]
* ATP6V0B (105594624): V-type H+-transporting ATPase 21kDa proteolipid subunit [K03661]
* CACNA1A (105601562): voltage-dependent P/Q-type calcium channel subunit alpha-1A isoform X1 [K04344]
* STX1A (105593358): syntaxin 1A [K04560]
* CLTA (105598143): clathrin light chain A [K04644]
* CLTB (105581699): clathrin light chain B [K04645]
* CLTC (105583333): clathrin heavy chain [K04646]
* CLTCL1 (105601299): clathrin heavy chain [K04646]
* CACNA1B (105580650): voltage-dependent N-type calcium channel subunit alpha-1B isoform X1 [K04849]
* SLC6A1 (105585785): solute carrier family 6 (neurotransmitter transporter, GABA) member 1 [K05034]
* SLC6A2 (105588528): solute carrier family 6 (neurotransmitter transporter, noradrenalin) member 2 [K05035]
* SLC6A3 (105600707): solute carrier family 6 (neurotransmitter transporter, dopamine) member 3 [K05036]
* SLC6A4 (105591559): sodium-dependent serotonin transporter isoform X1 [K05037]
* SLC6A5 (105593119): solute carrier family 6 (neurotransmitter transporter, glycine) member 5/9 [K05038]
* SLC6A9 (105594623): solute carrier family 6 (neurotransmitter transporter, glycine) member 5/9 [K05038]
* SLC6A7 (105589877): solute carrier family 6 (neurotransmitter transporter, L-proline) member 7 [K05040]
* 105578083: solute carrier family 6 (neurotransmitter transporter, GABA) member 11 [K05044]
* SLC6A11 (105585784): solute carrier family 6 (neurotransmitter transporter, GABA) member 11 [K05044]
* SLC6A12 (105582938): solute carrier family 6 (neurotransmitter transporter, betaine/GABA) member 12 [K05045]
* SLC6A13 (105582940): solute carrier family 6 (neurotransmitter transporter, GABA) member 13 [K05046]
* SLC1A1 (105584109): excitatory amino acid transporter 3 isoform X1 [K05612]
* SLC1A2 (105586801): excitatory amino acid transporter 2 isoform X1 [K05613]
* SLC1A3 (105583430): excitatory amino acid transporter 1 [K05614]
* SLC1A6 (105601600): excitatory amino acid transporter 4 [K05617]
* SLC1A7 (105596026): excitatory amino acid transporter 5 isoform X1 [K05618]
* NSF (105585715): vesicle-fusing ATPase isoform X1 [K06027; EC 3.6.4.6]
* RAB3A (105601693): Ras-related protein Rab-3A [K07882]
* SLC18A2 (105577951): synaptic vesicular amine transporter [K08155]
* SLC18A1 (105579256): chromaffin granule amine transporter isoform X1 [K08155]
* STX3 (105573019): syntaxin 1B/2/3 [K08486]
* STX2 (105591054): syntaxin 1B/2/3 [K08486]
* STX1B (105599417): syntaxin 1B/2/3 [K08486]
* AP2A2 (105577229): AP-2 complex subunit alpha [K11824]
* AP2A1 (105595307): AP-2 complex subunit alpha [K11824]
* AP2B1 (105589342): AP-2 complex subunit beta-1 [K11825]
* AP2M1 (105573978): AP-2 complex subunit mu-1 [K11826]
* AP2S1 (105595195): AP-2 complex subunit sigma-1 [K11827]
* SLC17A8 (105573331): vesicular glutamate transporter 3 [K12302]
* SLC17A6 (105593112): vesicular glutamate transporter 2 isoform X1 [K12302]
* SLC17A7 (105595287): vesicular glutamate transporter 1 [K12302]
* VAMP2 (105581946): vesicle-associated membrane protein 2 [K13504]
* SLC18A3 (105591449): vesicular acetylcholine transporter [K14636]
* SLC32A1 (105582381): vesicular inhibitory amino acid transporter [K15015]
* SYT1 (105581073): synaptotagmin-1 [K15290]
* RIMS1 (105589188): regulating synaptic membrane exocytosis protein 1 isoform X1 [K15291]
* 105589191: regulating synaptic membrane exocytosis protein 1-like [K15291]
* STXBP1 (105576257): syntaxin-binding protein 1 [K15292]
* UNC13B (105598148): protein unc-13 A/B/C [K15293]
* UNC13C (105601128): protein unc-13 A/B/C [K15293]
* UNC13A (105601675): protein unc-13 A/B/C [K15293]
* CPLX2 (105581690): complexin-1/2 [K15294]
* CPLX1 (105585507): complexin-1/2 [K15294]
* CPLX4 (105589981): complexin-3/4 [K15295]
* CPLX3 (105600057): complexin-3/4 [K15295]
* NAPA (105595209): alpha-soluble NSF attachment protein [K15296]
* SNAP25 (105582083): synaptosomal-associated protein 25 [K18211]
* DNM2 (105601459): dynamin-2 isoform X1 [K23484; EC 3.6.5.5]
